One subsystem of EMBL GEMs Mycobacterium kyorinense E861, a genome-scale metabolic model of Mycobacterium kyorinense E861: 3 reactions and 1 gene.
The model file names no subsystems; reactions are grouped by the subsystem or pathway that their identifiers have in BiGG, VMH, KEGG or MetaCyc, so a group may be only a fragment of its pathway.

- FMN + H+ + NADPH → NADP+ + Flavin mononucleotide reduced in the cytosol. FMN reductase  NADPH dependent, no gene assigned.
- H+ + NADH + Menaquinone 7 → NAD+ + Menaquinol 7 in the cytosol. NADH dehydrogenase  Menaquinone 7  no proton, encoded by WP_065013105.1.
- 2 H+ [cytosol] + Nitrate [cytosol] + Menaquinol 7 [cytosol] → H2O [cytosol] + Nitrite [cytosol] + 2 H+ [extracellular space] + Menaquinone 7 [cytosol]. Nitrate reductase, no gene assigned.

Subsystem: Membrane bioenergetics